Oxidative phosphorylation in Velazquezella soli

Class: Energy metabolism. Proteins placed by automatic annotation (unreviewed entries).

Member: cytochrome-c oxidase (EC 7.1.1.9). Genes: F4695_000848 (A0A7X0JH63), F4695_001990 (A0A7X0JJB2), F4695_000757 (A0A7X0MSH2)
  4 Fe(II)-[cytochrome c] + O2 + 8 H(+)(in) = 4 Fe(III)-[cytochrome c] + 2 H2O + 4 H(+)(out) [RHEA:11436]
